# Benzoate degradation - Pseudomonas fragi
KEGG pathway pfz00362
Organism: Pseudomonas fragi (Prokaryotes > Bacteria > other Gammaproteobacteria > Pseudomonas)
Genes are placed on KEGG's reference pathway by orthology. The organism may not use every step.
Only part of this genome's gene assignments is listed here.
Class: Metabolism > Xenobiotics biodegradation and metabolism

Catechol ortho-cleavage, catechol => 3-oxoadipate (module M00568, complete in this genome):
1) Catechol => cis,cis-Muconate. Catechol + Oxygen <=> cis,cis-Muconate (R00817, EC 1.13.11.1). Catalysed by catechol 1,2-dioxygenase: AV641_09810, AV641_14300.
2) cis,cis-Muconate <=> (S)-5-Oxo-2,5-dihydrofuran-2-acetate (R06989, EC 5.5.1.1). Catalysed by muconate cycloisomerase: AV641_14310.
3) (S)-5-Oxo-2,5-dihydrofuran-2-acetate <=> 2-Oxo-2,3-dihydrofuran-5-acetate (R06990, EC 5.3.3.4). Catalysed by muconolactone D-isomerase: AV641_14305.
4) 2-Oxo-2,3-dihydrofuran-5-acetate => 3-Oxoadipate. 2-Oxo-2,3-dihydrofuran-5-acetate + H2O <=> 3-Oxoadipate (R02991, EC 3.1.1.24). Catalysed by 3-oxoadipate enol-lactonase: AV641_05365.

Further reactions:
- Cyclohexane-1-carboxylate => trans-4-Hydroxycyclohexanecarboxylate. Cyclohexane-1-carboxylate + 2 Reduced ferredoxin + Oxygen + 2 H+ <=> trans-4-Hydroxycyclohexanecarboxylate + 2 Oxidized ferredoxin + H2O (R13327, EC 1.14.15.40). Catalysed by 3-phenylpropionate/trans-cinnamate dioxygenase ferredoxin reductase component: AV641_10000.
- 2-Hydroxy-2,4-pentadienoate => 4-Hydroxy-2-oxopentanoate. 2-Hydroxy-2,4-pentadienoate + H2O <=> 4-Hydroxy-2-oxopentanoate (R02601, EC 4.2.1.80). Catalysed by 2-oxopent-4-enoate/cis-2-oxohex-4-enoate hydratase: AV641_10535.
- 4-Hydroxy-2-oxopentanoate => Acetaldehyde + Pyruvate. Acetaldehyde + Pyruvate <=> 4-Hydroxy-2-oxopentanoate (R00750, EC 4.1.3.39). Catalysed by 4-hydroxy-2-oxovalerate/4-hydroxy-2-oxohexanoate aldolase: AV641_10525.
- Acetaldehyde <=> Acetyl-CoA. Acetaldehyde + CoA + NAD+ <=> Acetyl-CoA + NADH + H+ (R00228, EC 1.2.1.10). Catalysed by acetaldehyde/propanal dehydrogenase: AV641_10530.
- 3-Oxoadipate => 3-Oxoadipyl-CoA. Succinyl-CoA + 3-Oxoadipate <=> Succinate + 3-Oxoadipyl-CoA (R02990, EC 2.8.3.6). Catalysed by 3-oxoadipate CoA-transferase, alpha subunit: AV641_09780; 3-oxoadipate CoA-transferase, beta subunit: AV641_09775.
- 3-Oxoadipyl-CoA => Succinyl-CoA + Acetyl-CoA. Succinyl-CoA + Acetyl-CoA <=> CoA + 3-Oxoadipyl-CoA (R00829, EC 2.3.1.16, 2.3.1.174). Catalysed by acetyl-CoA acyltransferase: fadA (AV641_07035); 3-oxoadipyl-CoA thiolase: AV641_05350.
- 3,4-Dihydroxybenzoate => 3-Carboxy-cis,cis-muconate. 3,4-Dihydroxybenzoate + Oxygen <=> 3-Carboxy-cis,cis-muconate (R01631, EC 1.13.11.3). Catalysed by protocatechuate 3,4-dioxygenase, alpha subunit: AV641_03400; protocatechuate 3,4-dioxygenase, beta subunit: AV641_03395.
- 3-Carboxy-cis,cis-muconate => 2-Carboxy-2,5-dihydro-5-oxofuran-2-acetate. 2-Carboxy-2,5-dihydro-5-oxofuran-2-acetate <=> 3-Carboxy-cis,cis-muconate (R03307, EC 5.5.1.2). Catalysed by 3-carboxy-cis,cis-muconate cycloisomerase: AV641_05360.
- 2-Carboxy-2,5-dihydro-5-oxofuran-2-acetate <=> 2-Oxo-2,3-dihydrofuran-5-acetate. 2-Carboxy-2,5-dihydro-5-oxofuran-2-acetate <=> 2-Oxo-2,3-dihydrofuran-5-acetate + CO2 (R03470, EC 4.1.1.44). Catalysed by 4-carboxymuconolactone decarboxylase: AV641_05370, AV641_14390.
- 4-Hydroxybenzoate <=> 3,4-Dihydroxybenzoate. 4-Hydroxybenzoate + Oxygen + NADPH + H+ <=> 3,4-Dihydroxybenzoate + NADP+ + H2O (R01298, EC 1.14.13.2). Catalysed by p-hydroxybenzoate 3-monooxygenase: AV641_05875.
- 4-Hydroxybenzoyl-CoA => 4-Hydroxybenzoate. 4-Hydroxybenzoyl-CoA + H2O <=> 4-Hydroxybenzoate + CoA (R01301, EC 3.1.2.23). Catalysed by 4-hydroxybenzoyl-CoA thioesterase: AV641_16620.
- 3-Hydroxypimeloyl-CoA => 3-Oxopimeloyl-CoA. 3-Hydroxypimeloyl-CoA + NAD+ <=> 3-Oxopimeloyl-CoA + NADH + H+ (R05305, EC 1.1.1.35). Catalysed by 3-hydroxyacyl-CoA dehydrogenase / enoyl-CoA hydratase / 3-hydroxybutyryl-CoA epimerase / enoyl-CoA isomerase: fadB (AV641_07030); 3-hydroxyacyl-CoA dehydrogenase: AV641_11865.
- 3-Oxopimeloyl-CoA => Glutaryl-CoA. 3-Oxopimeloyl-CoA + CoA <=> Glutaryl-CoA + Acetyl-CoA (R05586, EC 2.3.1.16). Catalysed by acetyl-CoA acyltransferase: fadA.
- Glutaryl-CoA => Crotonoyl-CoA. Glutaryl-CoA + Electron-transferring flavoprotein <=> Crotonoyl-CoA + Reduced electron-transferring flavoprotein + CO2 (R02488, EC 1.3.8.6). Catalysed by glutaryl-CoA dehydrogenase: AV641_22370.
- Crotonoyl-CoA => (S)-3-Hydroxybutanoyl-CoA. (S)-3-Hydroxybutanoyl-CoA <=> Crotonoyl-CoA + H2O (R03026, EC 4.2.1.17). Catalysed by enoyl-CoA hydratase: AV641_09700, AV641_10595, AV641_14295; 3-hydroxyacyl-CoA dehydrogenase / enoyl-CoA hydratase / 3-hydroxybutyryl-CoA epimerase / enoyl-CoA isomerase: fadB.
- (S)-3-Hydroxybutanoyl-CoA => Acetoacetyl-CoA. (S)-3-Hydroxybutanoyl-CoA + NADP+ <=> Acetoacetyl-CoA + NADPH + H+ (R01976, EC 1.1.1.157). Catalysed by 3-hydroxybutyryl-CoA dehydrogenase: AV641_13035.
- Acetoacetyl-CoA => Acetyl-CoA. 2 Acetyl-CoA <=> CoA + Acetoacetyl-CoA (R00238, EC 2.3.1.16, 2.3.1.9). Catalysed by acetyl-CoA C-acetyltransferase: AV641_09550, AV641_09570, AV641_09690, AV641_10375, AV641_11670, AV641_13560, AV641_19500, AV641_20155; acetyl-CoA acyltransferase: fadA.
- Benzoate => (1R,6S)-1,6-Dihydroxycyclohexa-2,4-diene-1-carboxylate. Benzoate + NADH + H+ + Oxygen <=> (1R,6S)-1,6-Dihydroxycyclohexa-2,4-diene-1-carboxylate + NAD+ (R05621, EC 1.14.12.10). Catalysed by benzoate/toluate 1,2-dioxygenase subunit alpha: AV641_09785; benzoate/toluate 1,2-dioxygenase subunit beta: AV641_09790.
- (1R,6S)-1,6-Dihydroxycyclohexa-2,4-diene-1-carboxylate => Catechol. (1R,6S)-1,6-Dihydroxycyclohexa-2,4-diene-1-carboxylate + NAD+ <=> Catechol + NADH + CO2 + H+ (R00813, EC 1.3.1.25). Catalysed by dihydroxycyclohexadiene carboxylate dehydrogenase: benD (AV641_09800).
- Benzoate => (1R,6S)-1,6-Dihydroxycyclohexa-2,4-diene-1-carboxylate. Benzoate + NADPH + H+ + Oxygen <=> (1R,6S)-1,6-Dihydroxycyclohexa-2,4-diene-1-carboxylate + NADP+ (R05622, EC 1.14.12.10). Catalysed by benzoate/toluate 1,2-dioxygenase subunit alpha: AV641_09785; benzoate/toluate 1,2-dioxygenase subunit beta: AV641_09790.

Modules complete in this genome:
- Benzoate degradation, benzoate => catechol / methylbenzoate => methylcatechol (M00551)
- Catechol ortho-cleavage, catechol => 3-oxoadipate (M00568)
